Organism: Polaribacter atrinae. Proteins placed by automatic annotation (unreviewed entries).

Other members. Genes: LPB303_08470 (A0A176TBE2)

Pathway: purine nucleoside salvage (purine metabolism) in Polaribacter atrinae.
